EMBL GEMs Solirubrum puertoriconensis MC1A: Oxidative Phosphorylation
Organism: Solirubrum puertoriconensis MC1A
10 reactions and 15 genes.
The model file names no subsystems; reactions are grouped by the subsystem or pathway that their identifiers have in BiGG, VMH, KEGG or MetaCyc, so a group may be only a fragment of its pathway.

1. Glucose dehydrogenase (ubiquinone-8 as acceptor) (periplasm) (GLCDpp)
   Ubiquinone-8 [cytosol] + D-Glucose [periplasm] + H2O [periplasm] -> Ubiquinol-8 [cytosol] + D-Gluconate [periplasm] + H+ [periplasm]
   Genes: WP_059068640.1

2. L-Lactate dehydrogenase (ubiquinone) (L_LACD2), EC 1.1.2.3
   L-Lactate + Ubiquinone-8 -> Pyruvate + Ubiquinol-8  (cytosol)
   Genes: WP_059071302.1 and WP_059071927.1 and WP_059072314.1

3. Pyruvate oxidase (POX)
   H2O + Pyruvate + Ubiquinone-8 -> Acetate + CO2 + Ubiquinol-8  (cytosol)
   Genes: WP_059072806.1

4. NADPH Quinone Reductase (Ubiquinone-8) (NADPHQR2)
   H+ + NADPH + Ubiquinone-8 -> NADP+ + Ubiquinol-8  (cytosol)
   Genes: WP_059070754.1

5. QRr
   H+ + NADPH + Ubiquinone -> NADP+ + Ubiquinol  (cytosol)
   Genes: WP_059070640.1

6. Thioredoxin reductase (NADPH) (TRDR), EC 1.8.1.9
   H+ + NADPH + Oxidized thioredoxin -> NADP+ + Reduced thioredoxin  (cytosol)
   Genes: WP_059071389.1 or WP_059071600.1 or WP_059071613.1 or WP_059071860.1 or WP_059072340.1 or WP_078062746.1 or (WP_059071389.1 and WP_059071613.1) or (WP_059071389.1 and WP_059072360.1)

7. L-Lactate dehydrogenase (menaquinone) (L_LACD3), EC 1.1.2.3
   L-Lactate + Menaquinone 8 -> Menaquinol 8 + Pyruvate  (cytosol)
   Genes: WP_059071302.1 and WP_059071927.1 and WP_059072314.1

8. Thiosulfate Dehydrogenase menaquinone 8  periplasm (TSULDHpp1)
   Menaquinol 8 [cytosol] + 2 H+ [periplasm] + Thiosulfate [periplasm] -> 2 H+ [cytosol] + Menaquinone 8 [cytosol] + Hydrogen sulfide [periplasm] + Sulfite [periplasm]

9. NADH dehydrogenase (menaquinone-8 & 0 protons) (NADH10)
   H+ + Menaquinone 8 + NADH -> Menaquinol 8 + NAD+  (cytosol)
   Genes: WP_059072116.1

10. NADPH Quinone Reductase (Menaquinone-8) (NADPHQR3)
   H+ + Menaquinone 8 + NADPH -> Menaquinol 8 + NADP+  (cytosol)
   Genes: WP_059072116.1